D-Amino acid metabolism - Populus nigra (Lombardy poplar)
KEGG pathway pnz00470
Organism: Populus nigra (Lombardy poplar) (Eukaryotes > Plants > Eudicots > Willow family)
Derived from the reference map by orthology, which does not show that the pathway is active here.
Class: Metabolism > Metabolism of other amino acids

Reactions:
  L-Serine <=> D-Serine (R00589, EC 5.1.1.18). Catalysed by serine racemase: 133697841.
  D-Cysteine => Pyruvate. D-Cysteine + H2O <=> Hydrogen sulfide + Ammonia + Pyruvate (R01874, EC 4.4.1.15). Catalysed by D-cysteine desulfhydrase: 133678714, 133696217.
  LL-2,6-Diaminoheptanedioate <=> meso-2,6-Diaminoheptanedioate (R02735, EC 5.1.1.7). Catalysed by diaminopimelate epimerase: 133677436, 133688488.
  meso-2,6-Diaminoheptanedioate => L-Lysine. meso-2,6-Diaminoheptanedioate <=> L-Lysine + CO2 (R00451, EC 4.1.1.20). Catalysed by diaminopimelate decarboxylase: 133680518, 133698136.
